A KEGG organism pathway
Organism: Cupriavidus necator N-1 (Prokaryotes > Bacteria > Betaproteobacteria > Cupriavidus)
The steps and any description are KEGG's general ones. This genome's genes are matched to them by orthology.

[Reaction sequence 1]
1. Sulfate <=> Adenylyl sulfate. ATP + Sulfate <=> Diphosphate + Adenylyl sulfate (R00529, EC 2.7.7.4). Catalysed by bifunctional enzyme CysN/CysC: cysN (CNE_2c05710); sulfate adenylyltransferase subunit 1: cysN (CNE_1c29450); sulfate adenylyltransferase subunit 2: cysD (CNE_2c05720), cysD (CNE_1c29460).
2. Adenylyl sulfate => 3'-Phosphoadenylyl sulfate. ATP + Adenylyl sulfate <=> ADP + 3'-Phosphoadenylyl sulfate (R00509, EC 2.7.1.25). Catalysed by bifunctional enzyme CysN/CysC: cysN.
3. 3'-Phosphoadenylyl sulfate => Sulfite. Thioredoxin + 3'-Phosphoadenylyl sulfate <=> Thioredoxin disulfide + Sulfite + Adenosine 3',5'-bisphosphate (R02021, EC 1.8.4.8). Catalysed by phosphoadenosine phosphosulfate reductase: cysH (CNE_1c29470).
4. Sulfite <=> Hydrogen sulfide. Hydrogen sulfide + 3 NADP+ + 3 H2O <=> Sulfite + 3 NADPH + 3 H+ (R00858, EC 1.8.1.2). Catalysed by sulfite reductase (NADPH) flavoprotein alpha-component: cysJ (CNE_2c23990); sulfite reductase (NADPH) hemoprotein beta-component: sir (CNE_1c16560), cysI (CNE_1c29490).

[Reaction sequence 2]
1. L-Serine => O-Acetyl-L-serine. L-Serine + Acetyl-CoA <=> O-Acetyl-L-serine + CoA (R00586, EC 2.3.1.30). Catalysed by serine O-acetyltransferase: cysE (CNE_1c12210).
2. O-Acetyl-L-serine + Hydrogen sulfide => L-Cysteine. O-Acetyl-L-serine + Hydrogen sulfide <=> L-Cysteine + Acetate (R00897, EC 2.5.1.47). Catalysed by cysteine synthase: CNE_1c25280, cysK (CNE_1c18810), cysK (CNE_2c23430).

[Reaction sequence 3 (genes listed for only part of it)]
1. S,S-Dimethyl-beta-propiothetin => 3-(Methylthio)propanoate. Reaction R10333. No gene is listed for this step.
2. 3-(Methylthio)propanoate => 3-(Methylthio)propanoyl-CoA. ATP + 3-(Methylthio)propanoate + CoA <=> AMP + Diphosphate + 3-(Methylthio)propanoyl-CoA (R10820, EC 6.2.1.44). Catalysed by 3-(methylthio)propionyl---CoA ligase: alkK2 (CNE_BB1p08650), alkK1 (CNE_1c15500), CNE_2c11070, alkK1 (CNE_BB1p02530).
3. 3-(Methylthio)propanoyl-CoA => 3-(Methylthio)acryloyl-CoA. 3-(Methylthio)propanoyl-CoA + Acceptor <=> 3-(Methylthio)acryloyl-CoA + Reduced acceptor (R11130, EC 1.3.99.41). Catalysed by 3-(methylsulfanyl)propanoyl-CoA dehydrogenase: fadE (CNE_1c18400), mmgC1 (CNE_1c08290), acaD (CNE_1c04820).
4. 3-(Methylthio)acryloyl-CoA => Methanethiol + Acetaldehyde. Reaction R10936. No gene is listed for this step.

[Further reactions]
- Thiosulfate => Sulfate. Thiosulfate + 5 H2O + 8 Ferricytochrome c <=> 2 Sulfate + 8 Ferrocytochrome c + 10 H+ (R10151). Catalysed by L-cysteine S-thiosulfotransferase: soxA (CNE_1c35160); L-cysteine S-thiosulfotransferase: soxX (CNE_1c35150); S-sulfosulfanyl-L-cysteine sulfohydrolase: CNE_1c35130; sulfane dehydrogenase subunit SoxC: soxC (CNE_2c22000), soxC (CNE_1c35220); sulfur-oxidizing protein SoxY: CNE_2c10060, soxY (CNE_1c35190); sulfur-oxidizing protein SoxZ: soxZ (CNE_1c35180); S-disulfanyl-L-cysteine oxidoreductase SoxD: soxD (CNE_1c35210), CNE_2c21990.
- Hydrogen sulfide => Sulfur. Hydrogen sulfide + 2 Ferricytochrome c <=> Sulfur + 2 Ferrocytochrome c + 2 H+ (R09499, EC 1.8.2.3). Catalysed by sulfide dehydrogenase [flavocytochrome c] flavoprotein chain: fccB (CNE_1c35250); cytochrome subunit of sulfide dehydrogenase: CNE_1c35260.
- Sulfate <=> Adenylyl sulfate. ADP + Sulfate <=> Orthophosphate + Adenylyl sulfate (R00530, EC 2.7.7.5). Catalysed by sulfate adenylyltransferase (ADP) / ATP adenylyltransferase: CNE_1c16830.
- Sulfite => Sulfate. Sulfite + H2O + 2 Ferricytochrome c <=> Sulfate + 2 Ferrocytochrome c + 2 H+ (R00528, EC 1.8.2.1). Catalysed by sulfite dehydrogenase (cytochrome) subunit A: CNE_2c08180.
- O-Succinyl-L-homoserine + Hydrogen sulfide => Succinate + L-Homocysteine. O-Succinyl-L-homoserine + Hydrogen sulfide <=> L-Homocysteine + Succinate (R01288, EC 2.5.1.-). Catalysed by O-succinylhomoserine sulfhydrylase: metZ (CNE_1c24880).
- Methanethiol => Hydrogen sulfide. Methanethiol + Oxygen + H2O <=> Hydrogen sulfide + Formaldehyde + Hydrogen peroxide (R01851, EC 1.8.3.4). Catalysed by methanethiol oxidase: CNE_2c09540.
- Thiosulfate => Sulfite. Thiosulfate + Cyanide ion <=> Sulfite + Thiocyanate (R01931, EC 2.8.1.1). Catalysed by thiosulfate/3-mercaptopyruvate sulfurtransferase: sseA (CNE_1c26340).
- L-Homoserine => O-Succinyl-L-homoserine. Succinyl-CoA + L-Homoserine <=> CoA + O-Succinyl-L-homoserine (R01777, EC 2.3.1.46). Catalysed by homoserine O-acetyltransferase/O-succinyltransferase: metX (CNE_1c02010).
- Alkanesulfonate => Sulfite. Alkanesulfonate + Reduced FMN + Oxygen <=> Aldehyde + FMN + Sulfite + H2O (R07210, EC 1.14.14.5). Catalysed by FMN reductase: ssuE (CNE_1c21510), CNE_BB1p00380; alkanesulfonate monooxygenase: ssuD (CNE_2c18100), ssuD (CNE_1c21490).
- Methanesulfonic acid => Sulfite. Methanesulfonic acid + NADH + H+ + Oxygen <=> Formaldehyde + NAD+ + Sulfite + H2O (R09513, EC 1.14.13.111). Catalysed by toluene monooxygenase system ferredoxin subunit: tbcC (CNE_BB1p12340); toluene monooxygenase electron transfer component: tmoF (CNE_BB1p12310).
- Methanesulfonic acid => Sulfite. Methanesulfonic acid + Reduced FMN + Oxygen <=> FMN + Sulfite + H2O + Formaldehyde (R10206, EC 1.14.14.34, 1.14.14.5). Catalysed by FMN reductase: ssuE, CNE_BB1p00380; alkanesulfonate monooxygenase: ssuD.

[Other genes on the map]
- cysP (CNE_1c21520): ABC transport system permease protein SulT family [K23163]
- cysT (CNE_1c21440): ABC transport system permease protein SulT family [K02046]
- cysW (CNE_1c21430): ABC transport system permease protein SulT family [K02047]
- cysA (CNE_1c21420): sulfate/thiosulfate ABC transport system ATP-binding protein CysA [K02045; EC 7.3.2.3]
- tauA1 (CNE_2c08410): taurine ABC transport system substrate-binding protein TauA [K15551]
- tauC1 (CNE_2c08430): taurine ABC transport system permease protein TauC [K15552]
- tauB1 (CNE_2c08420): taurine ABC transport system ATP-binding protein TauB [K10831; EC 7.6.2.7]
- ssuA1 (CNE_2c08400): aliphatic sulfonates-binding protein SsuA [K15553]
- ssuA (CNE_1c21500): ABC transport system permease protein TauT family [K15553]
- CNE_2c04730: ABC transport system permease protein TauT family [K15553]
- tauA2 (CNE_2c22010): taurine ABC transport system permease protein TauT family [K15553]
- ssuA2 (CNE_2c18110): sulfonate ABC transport system permease protein SsuA [K15553]
- CNE_1c22930: ABC transport system permease protein [K15553]
- CNE_2c21970: ABC transport system permease protein [K15553]
- ssuC (CNE_1c21480): ABC transport system permease protein TauT family [K15554]
- tauC2 (CNE_2c22020): taurine ABC transport system permease protein TauT family [K15554]
- tauC3 (CNE_2c22030): taurine ABC transport system permease protein TauT family [K15554]
- ssuC (CNE_2c18120): sulfonate ABC transport system permease protein SsuC [K15554]
- CNE_2c21950: ABC transport system permease protein [K15554]
- CNE_1c22910: ABC transport system permease protein TauT family [K15554]
- ssuB (CNE_1c21470): aliphatic sulfonates import ATP-binding protein SsuB [K15555; EC 7.6.2.14]
- tauB3 (CNE_2c22040): taurine ABC transport system ATP-binding protein TauB [K15555; EC 7.6.2.14]
- tauB2 (CNE_2c21960): taurine ABC transport system ATP-binding protein TauB [K15555; EC 7.6.2.14]
- ssuB (CNE_2c18130): sulfonate ABC transport system ATP-binding protein SsuB [K15555; EC 7.6.2.14]
- CNE_1c22920: ABC transport system ATP-binding protein NitT family [K15555; EC 7.6.2.14]

This pathway is Sulfur metabolism - Cupriavidus necator N-1.
KEGG pathway cnc00920
Class: Metabolism > Energy metabolism

[Modules complete in this genome]
- Cysteine biosynthesis, serine => cysteine (M00021)
- Assimilatory sulfate reduction, sulfate => H2S (M00176)
- Sulfur oxidation, SOX system, thiosulfate => sulfate (M00595)
- Sulfide oxidation, sulfide => sulfur (M00985)
